Organism: Kosmotoga arenicorallina S304. Proteins placed by automatic annotation (unreviewed entries).

Other members. Genes: AT15_02950 (A0A176K458)

Pathway: tetrahydrofolate biosynthesis (cofactor biosynthesis) in Kosmotoga arenicorallina S304.
